A KEGG organism pathway
Organism: Neodiprion fabricii (Eukaryotes > Animals > Insects > Hymenoptera)
Derived from the reference map by orthology, which does not show that the pathway is active here.

## Genes
* Dhc64C (124186636): dynein heavy chain, cytoplasmic isoform X1 [K10413]
* btv (124185429): cytoplasmic dynein 2 heavy chain 1 [K10414]
* sw (124188182): cytoplasmic dynein 1 intermediate chain-like isoform X1 [K10415]
* Dlic (124176378): cytoplasmic dynein 1 light intermediate chain 2 isoform X1 [K10416]
* 124176646: cytoplasmic dynein 2 light intermediate chain 1 isoform X1 [K10417]
* 124177217: dynein light chain 2, cytoplasmic [K10418]
* robl (124178005): dynein light chain roadblock-type 2 [K10419]
* Dlc90F (124187016): dynein light chain Tctex-type 1 [K10420]
* 124175687: dynein axonemal heavy chain 7-like [K10408]
* Dhc98D (124175931): dynein axonemal heavy chain 10 [K10408]
* Dnah3 (124176715): dynein axonemal heavy chain 3 isoform X1 [K10408]
* Dhc1 (124176967): dynein axonemal heavy chain 5 [K10408]
* kl-3 (124177024): dynein axonemal heavy chain 8 [K10408]
* Dhc93AB (124179754): dynein beta chain, ciliary [K10408]
* 124184816: dynein axonemal heavy chain 1-like [K10408]
* 124185564: dynein beta chain, ciliary-like [K10408]
* Dhc62B (124185595): dynein axonemal heavy chain 7 [K10408]
* kl-2 (124185963): dynein axonemal heavy chain 2 [K10408]
* Dhc16F (124187243): dynein axonemal heavy chain 6 [K10408]
* 124187933: dynein axonemal heavy chain 7-like [K10408]
* 124186423: dynein intermediate chain 2, ciliary isoform X1 [K10409]
* Dnai2 (124181229): dynein axonemal intermediate chain 2 [K11143]
* 124175644: dynein axonemal intermediate chain 3-like [K24722]
* 124186236: dynein axonemal intermediate chain 3-like [K24722]
* 124178738: dynein axonemal intermediate chain 4-like [K24723]
* Dnali1 (124188158): axonemal dynein light intermediate polypeptide 1 isoform X1 [K10410]
* 124182529: dynein axonemal light chain 1-like [K10411]
* ODA-Dnal1 (124186730): dynein axonemal light chain 1 [K10411]
* 124183611: dynein axonemal light chain 4 [K10412]
* DCTN1-p150 (124187747): dynactin subunit 1 isoform X1 [K04648]
* DCTN2-p50 (124182466): dynactin subunit 2 isoform X1 [K10424]
* 124181493: dynactin subunit 3-like [K10425]
* DCTN4-p62 (124183958): dynactin subunit 4 [K10426]
* DCTN5-p25 (124183308): dynactin subunit 5 [K10427]
* DCTN6-p27 (124177665): dynactin subunit 6 [K10428]
* Arp1 (124178859): actin-related protein 1 [K16575]
* Arp10 (124184727): actin-related protein 10 [K16576]
* cpa (124184689): F-actin-capping protein subunit alpha [K10364]
* cpb (124175841): F-actin-capping protein subunit beta [K10365]
* 124177888: bicaudal D-related protein homolog [K16756]
* hook (124186117): protein Hook homolog 3 [K16536]
* 124177995: tubulin alpha-8 chain-like [K07374]
* 124180181: tubulin alpha-1 chain-like [K07374]
* 124182282: tubulin alpha-1 chain-like [K07374]
* 124183122: tubulin alpha-1 chain-like [K07374]
* 124183123: tubulin alpha-1 chain-like [K07374]
* 124184035: tubulin alpha-1 chain [K07374]
* 124184746: tubulin alpha-1C chain-like [K07374]
* 124185574: tubulin alpha-8 chain-like [K07374]
* 124175883: tubulin beta chain [K07375]
* 124177143: tubulin beta-1 chain [K07375]
* 124177309: tubulin beta chain-like [K07375]
* 124177508: tubulin beta chain-like [K07375]
* 124178331: tubulin beta chain-like [K07375]
* 124181545: tubulin beta chain-like [K07375]
* 124184298: tubulin beta chain-like [K07375]
* 124182884: tubulin gamma-2 chain [K10389]
* 124174579: tubulin delta chain-like [K10390]
* 124178111: tubulin epsilon chain-like isoform X1 [K10391]
* Khc (124175923): kinesin heavy chain [K10396; EC 5.6.1.3]
* Klc (124180072): kinesin light chain isoform X1 [K10407]
* Klp64D (124186982): kinesin-like protein KIF3A isoform X1 [K10394]
* Klp68D (124174692): kinesin-like protein KIF3B [K20196]
* Kap3 (124179142): kinesin-associated protein 3 isoform X1 [K25388]
* 124187877: uncharacterized protein LOC124187877 [K20198]
* unc-104 (124183228): kinesin-like protein unc-104 isoform X1 [K10392]
* Khc-73 (124175691): kinesin-like protein KIF13A isoform X1 [K17914]
* neb (124176787): kinesin-like protein KIF14 isoform X1 [K17915]
* Klp98A (124176524): kinesin-like protein Klp98A isoform X1 [K17916]
* 124174664: chromosome-associated kinesin KIF4-like isoform X1 [K10395]
* 124175937: chromosome-associated kinesin KIF4-like isoform X1 [K10395]
* Klp31E (124181384): kinesin-like protein KIF21A isoform X1 [K24185]
* 124181394: kinesin-like protein Klp61F [K10398]
* Klp61F (124181688): kinesin-like protein Klp61F [K10398]
* 124182673: kinesin-like protein KIF20B isoform X1 [K10402]
* 124185954: kinesin-like protein KIF23 [K17387]
* Klp67A (124175064): kinesin-like protein KIF18A [K10401]
* Kif19A (124183782): kinesin-like protein KIF19 isoform X1 [K26157]
* 124184918: kinesin-like protein KIF6 [K10397]
* 124179225: uncharacterized protein LOC124179225 [K10404]
* 124182501: kinesin-like protein KIF12 isoform X1 [K10399]
* 124175994: carboxy-terminal kinesin 2 [K10405; EC 5.6.1.4]
* Myo61F (124182500): unconventional myosin IC isoform X1 [K10356]
* Myo31DF (124183053): unconventional myosin ID isoform X1 [K10356]
* 124186637: unconventional myosin-Ie-like [K10356]
* 124176245: myosin-IIIb-like isoform X1 [K08834; EC 2.7.11.1]
* ninaC (124176506): neither inactivation nor afterpotential protein

Name of this pathway: Motor proteins - Neodiprion fabricii
KEGG pathway nfb04814
Class: Cellular Processes > Cell motility
